Protoporphyrin-IX biosynthesis in Streptomyces pacificus

Class: Porphyrin-containing compound metabolism. Proteins placed by automatic annotation (unreviewed entries).

Sub-pathway: 5-aminolevulinate from L-glutamyl-tRNA(Glu)
Step 1 of 2: glutamyl-tRNA reductase (EC 1.2.1.70). Genes: hemA (SCWH03_25160, A0A6A0ATR0)
  (S)-4-amino-5-oxopentanoate + tRNA(Glu) + NADP(+) = L-glutamyl-tRNA(Glu) + NADPH + H(+) [RHEA:12344]
Step 2 of 2: glutamate-1-semialdehyde 2,1-aminomutase (EC 5.4.3.8). Genes: hemL (SCWH03_24970, A0A6A0AVB6)
  (S)-4-amino-5-oxopentanoate = 5-aminolevulinate [RHEA:14265]

Sub-pathway: coproporphyrinogen-III from 5-aminolevulinate
Step 1 of 4: porphobilinogen synthase (EC 4.2.1.24). Genes: SCWH03_25130 (A0A6A0AXH7)
  2 5-aminolevulinate = porphobilinogen + 2 H2O + H(+) [RHEA:24064]
Step 4 of 4: uroporphyrinogen decarboxylase (EC 4.1.1.37). Genes: hemE (SCWH03_40620, A0A6A0AYA3)
  uroporphyrinogen III + 4 H(+) = coproporphyrinogen III + 4 CO2 [RHEA:19865]
